Thiamine diphosphate biosynthesis in Nocardioides marmoriginsengisoli

Class: Cofactor biosynthesis. Proteins placed by automatic annotation (unreviewed entries).

Sub-pathway: thiamine diphosphate from thiamine phosphate
Step 1 of 1: thiamine-phosphate kinase (EC 2.7.4.16). Genes: thiL (EFK50_04090, A0A3N0CNX2)
  thiamine phosphate + ATP = thiamine diphosphate + ADP [RHEA:15913]
